Organism: Solanum tuberosum

Inferred computationally, by protein orthology, from the curated rice pathway; names of forms and residue numbers follow that pathway's proteins.

Steps (the source gives no order):

Reaction 1: RBOH generate superoxide from oxygen in plastid
Inputs: NADPH [plastid stroma] + 2 O2 [plastid]
Outputs: H+ [plastid stroma] + NADP+ [plastid stroma] + 2 O2.- [chloroplast]
Catalysed by: RBOH / NADPH oxidase [chloroplast thylakoid membrane], superoxide-generating NAD(P)H oxidase activity (EC 1.6.3)
Where:
  O2.- = superoxide
  RBOH / NADPH oxidase = any of RBOHE, RBOHF
Leads on, in another pathway, to: Superoxide dismutase plastid

Reaction 2: RBOHs generate superoxide from oxygen during respiration in the mitochondria
Inputs: NADPH + 2 O2
Outputs: H+ + NADP+ + 2 O2.-
Takes place in: mitochondrial matrix
Catalysed by: Homologues of RBOHG [mitochondrion], superoxide-generating NAD(P)H oxidase activity (EC 1.6.3)
Where:
  Homologues of RBOHG = any of LOC102588492, PGSC0003DMG400025701
Leads on, in another pathway, to: Superoxide dismutase mt

Reaction 3: RBOHs generate superoxide from oxygen in plasma membrane
Inputs: O2 + NADPH
Outputs: NADP+ + H+ + O2.-
Takes place in: cytosol
Catalysed by: RBOHB [plasma membrane], superoxide-generating NAD(P)H oxidase activity (EC 1.6.3)
Leads on, in another pathway, to: Superoxide dismutase cytosol

Reaction 4: Phosphorylation of RBOHH
Inputs: ATP [cytosol] + RBOHB [plasma membrane]
Outputs: ADP [cytosol] + phospho-PGSC0003DMG400024754 (RBOHB) [plasma membrane]
Catalysed by: CPK 5/13 [cytosol], obsolete calcium-dependent protein kinase activity
Where:
  phospho-PGSC0003DMG400024754 (RBOHB): with phosphorylated residue
  CPK 5/13 = any of CPK13, CPK5

Reaction 5: peroxidase (ROS generating) activity in extracellular matrix
Inputs: 2 H2O + 2 phenoxyl radical of a phenolic donor
Outputs: H2O2 + 2 phenolic donor
Takes place in: extracellular region
Where:
  phenoxyl radical of a phenolic donor = phenolic radical donor
Leads on, in another pathway, to: peroxidase (oxidase) activity in extracellular matrix

Reaction 6: Expression of peroxidases
Outputs: OsPRX95 (LOC102581939)
Takes place in: extracellular region
Activators (+): EGT2TF complex [nucleoplasm]
Where:
  EGT2TF complex = complex of 8 Homologues of OsEGT2
  Homologues of OsEGT2 = any of LOC102595080, LOC102605982

Participating genes (6): LOC102581939, LOC102588492, LOC102595080, LOC102605982, PGSC0003DMG400025701, RBOHB
Oryza sativa Japonica Group genes: CPK13, CPK5, RBOHE, RBOHF

Name of the pathway: Generation of superoxide radicals
Plant Reactome R-STU-9607185

Parent pathway: Reactive oxygen species (ROS) homeostasis